MapMan bin: Protein modification > phosphorylation > protein serine/threonine phosphatase superfamily > PPP Fe-Zn-dependent phosphatase families > PP5-class phosphatase
Species: Asparagus officinalis
Database: MapMan bin assignment (PLAZA 5.0)
Identifier: 18.4.25.1.4
Parent bin: Protein modification > phosphorylation > protein serine/threonine phosphatase superfamily > PPP Fe-Zn-dependent phosphatase families

Genes assigned to this bin (1):
- evm.TU.AsparagusV1_06.1342.V1.1
